EMBL GEMs Humibacter albus DSM 18994: Glycolysis / Gluconeogenesis
Organism: Humibacter albus DSM 18994
22 reactions and 39 genes.
The model file names no subsystems; reactions are grouped by the subsystem or pathway that their identifiers have in BiGG, VMH, KEGG or MetaCyc, so a group may be only a fragment of its pathway.

1. Alcohol dehydrogenase (ethanol, NADP) (ALCD2y), EC 1.1.1.1, 1.1.1.184, 1.1.1.2
   Ethanol + NADP+ ⇌ Acetaldehyde + H+ + NADPH  (cytosol)
   Genes: WP_026940437.1

2. Enolase (ENO), EC 4.2.1.11
   D-Glycerate 2-phosphate ⇌ H2O + Phosphoenolpyruvate  (cytosol)
   Genes: WP_022900129.1 or WP_022900540.1 or WP_022900669.1

3. Pyruvate kinase (PYK), EC 2.7.1.40
   ADP + H+ + Phosphoenolpyruvate → ATP + Pyruvate  (cytosol)
   Genes: WP_022899391.1 or WP_022899536.1

4. Pyruvate dehydrogenase (PDH), EC 2.3.1.12
   CoA + NAD+ + Pyruvate → Acetyl-CoA + CO2 + NADH  (cytosol)
   Genes: WP_022899507.1 and WP_022899531.1 and WP_022900518.1

5. Phosphoenolpyruvate synthase (PPS), EC 2.7.9.2
   ATP + H2O + Pyruvate → AMP + 2 H+ + Phosphoenolpyruvate + Phosphate  (cytosol)
   Genes: WP_084485688.1 or WP_084485892.1

6. Glucose 6 phosphate isomerase (G6PI3), EC 5.3.1.9
   Beta D glucose 6 phosphate ⇌ D-Fructose 6-phosphate  (cytosol)
   Genes: WP_022899351.1

7. Phosphofructokinase (PFK), EC 2.7.1.11
   ATP + D-Fructose 6-phosphate → ADP + D-Fructose 1,6-bisphosphate + H+  (cytosol)
   Genes: WP_022901888.1

8. Fructose-bisphosphate aldolase (FBA), EC 4.1.2.13
   D-Fructose 1,6-bisphosphate ⇌ Dihydroxyacetone phosphate + Glyceraldehyde 3-phosphate  (cytosol)
   Genes: WP_022900579.1 or WP_022900798.1

9. Triose-phosphate isomerase (TPI), EC 5.3.1.1
   Dihydroxyacetone phosphate ⇌ Glyceraldehyde 3-phosphate  (cytosol)
   Genes: WP_022899357.1 or WP_022899358.1 or WP_084485747.1

10. Glyceraldehyde-3-phosphate dehydrogenase (GAPD), EC 1.2.1.59
   Glyceraldehyde 3-phosphate + NAD+ + Phosphate ⇌ 3-Phospho-D-glyceroyl phosphate + H+ + NADH  (cytosol)
   Genes: WP_022899359.1

11. Phosphoglycerate kinase (PGK), EC 2.7.2.3
   3-Phospho-D-glycerate + ATP ⇌ 3-Phospho-D-glyceroyl phosphate + ADP  (cytosol)
   Genes: WP_022899358.1

12. Fructose-bisphosphatase (FBP), EC 3.1.3.11
   D-Fructose 1,6-bisphosphate + H2O → D-Fructose 6-phosphate + Phosphate  (cytosol)
   Genes: WP_022898907.1 or WP_022900580.1

13. Glucose-6-phosphate isomerase (PGI), EC 5.3.1.9
   D-Glucose 6-phosphate ⇌ D-Fructose 6-phosphate  (cytosol)
   Genes: WP_022899351.1 or WP_026940234.1

14. Glycine-cleavage complex (GCCc), EC 1.8.1.4
   NAD+ + Dihydrolipolprotein → H+ + NADH + Lipoylprotein  (cytosol)
   Genes: WP_022901644.1 and WP_026940353.1

15. Hexokinase (D-glucose:ATP) (HEX1), EC 2.7.1.2
   ATP + D-Glucose → ADP + D-Glucose 6-phosphate + H+  (cytosol)
   Genes: WP_022899216.1 or WP_022901760.1 or WP_084485641.1

16. PEPCK re (PEPCK_re), EC 4.1.1.32
   GTP + Oxaloacetate → CO2 + GDP + Phosphoenolpyruvate  (cytosol)
   Genes: WP_084486057.1

17. Phosphoglycerate mutase (PGM), EC 5.4.2.12
   D-Glycerate 2-phosphate ⇌ 3-Phospho-D-glycerate  (cytosol)
   Genes: WP_022900265.1 or WP_022900765.1 or WP_022901447.1 or WP_022901697.1 or WP_026940259.1 or WP_051143163.1

18. 1,4-alpha-glucan branching enzyme (glycogen -> bglycogen) (GLBRAN2), EC 2.4.1.18
   Glycogen → Branching glycogen  (cytosol)
   Genes: WP_022899728.1

19. Glycogen debranching enzyme (bglycogen -> glycogen) (GLDBRAN2), EC 2.4.1.18
   Branching glycogen → Glycogen  (cytosol)
   Genes: WP_022899724.1

20. Glycogen phosphorylase (GLCP)
   Glycogen + Phosphate → D-Glucose 1-phosphate  (cytosol)
   Genes: WP_022899726.1 or WP_022899728.1

21. Glucose-1-phosphate adenylyltransferase (GLGC), EC 2.7.7.27
   ATP + D-Glucose 1-phosphate + H+ → ADPglucose + Diphosphate  (cytosol)
   Genes: WP_022899329.1 or WP_022900352.1

22. Glycogen synthase (ADPGlc) (GLCS1), EC 2.4.1.21
   ADPglucose → ADP + Glycogen + H+  (cytosol)

Genes: WP_026940437.1, WP_022900129.1, WP_022900540.1, WP_022900669.1, WP_022900579.1, WP_022900798.1, WP_022898907.1, WP_022900580.1, WP_022899351.1, WP_022899359.1, WP_022901644.1, WP_026940353.1, WP_022899728.1, WP_022899726.1, WP_022899724.1, WP_022899329.1, WP_022900352.1, WP_022899216.1, WP_022901760.1, WP_084485641.1, WP_022899507.1, WP_022899531.1, WP_022900518.1, WP_084486057.1, WP_022901888.1, WP_026940234.1, WP_022899358.1, WP_022900265.1, WP_022900765.1, WP_022901447.1, WP_022901697.1, WP_026940259.1, WP_051143163.1, WP_084485688.1, WP_084485892.1, WP_022899391.1, WP_022899536.1, WP_022899357.1, WP_084485747.1